Organism: Serinibacter salmoneus. Proteins placed by automatic annotation (unreviewed entries).

Other members. Genes: ATL40_2092 (A0A2A9D293)

Pathway: protein glycosylation (protein modification) in Serinibacter salmoneus.
